# Porphyrin metabolism - Cronobacter dublinensis
KEGG pathway cdm00860
Organism: Cronobacter dublinensis (Prokaryotes > Bacteria > Enterobacteria > Cronobacter)
Derived from the reference map by orthology, which does not show that the pathway is active here.
Class: Metabolism > Metabolism of cofactors and vitamins

[Heme biosynthesis, plants and bacteria, glutamate => heme (module M00121, complete in this genome)]
1) L-Glutamate => L-Glutamyl-tRNA(Glu). tRNA(Glu) + L-Glutamate + ATP <=> L-Glutamyl-tRNA(Glu) + Diphosphate + AMP (R05578, EC 6.1.1.17). Catalysed by glutamyl-tRNA synthetase: gltX (AFK67_14675).
2) L-Glutamyl-tRNA(Glu) => (S)-4-Amino-5-oxopentanoate. L-Glutamyl-tRNA(Glu) + NADPH + H+ <=> (S)-4-Amino-5-oxopentanoate + tRNA(Glu) + NADP+ (R04109, EC 1.2.1.70). Catalysed by glutamyl-tRNA reductase: hemA (AFK67_11245).
3) (S)-4-Amino-5-oxopentanoate => 5-Aminolevulinate. 5-Aminolevulinate <=> (S)-4-Amino-5-oxopentanoate (R02272, EC 5.4.3.8). Catalysed by glutamate-1-semialdehyde 2,1-aminomutase: AFK67_03935.
4) 5-Aminolevulinate => Porphobilinogen. 2 5-Aminolevulinate <=> Porphobilinogen + 2 H2O (R00036, EC 4.2.1.24). Catalysed by porphobilinogen synthase: AFK67_04735.
5) Porphobilinogen => Hydroxymethylbilane. 4 Porphobilinogen + H2O <=> Hydroxymethylbilane + 4 Ammonia (R00084, EC 2.5.1.61). Catalysed by hydroxymethylbilane synthase: hemC (AFK67_01340).
6) Hydroxymethylbilane => Uroporphyrinogen III. Hydroxymethylbilane <=> Uroporphyrinogen III + H2O (R03165, EC 4.2.1.75). Catalysed by uroporphyrinogen-III synthase: hemD (AFK67_01335).
7) Uroporphyrinogen III => Coproporphyrinogen III. Uroporphyrinogen III <=> Coproporphyrinogen III + 4 CO2 (R03197, EC 4.1.1.37). Catalysed by uroporphyrinogen decarboxylase: hemE (AFK67_01720).
8) Coproporphyrinogen III => Protoporphyrinogen IX. Coproporphyrinogen III + Oxygen <=> Protoporphyrinogen IX + 2 CO2 + 2 H2O (R03220, EC 1.3.3.3). Catalysed by coproporphyrinogen III oxidase: AFK67_14805. Alternatively: Coproporphyrinogen III + 2 S-Adenosyl-L-methionine <=> Protoporphyrinogen IX + 2 CO2 + 2 L-Methionine + 2 5'-Deoxyadenosine (R06895, EC 1.3.98.3). Catalysed by oxygen-independent coproporphyrinogen III oxidase: AFK67_20420.
9) Protoporphyrinogen IX => Protoporphyrin. Protoporphyrinogen IX + 3 Quinone <=> Protoporphyrin + 3 Hydroquinone (R09489, EC 1.3.5.3). Catalysed by menaquinone-dependent protoporphyrinogen oxidase: hemG (AFK67_01555).
10) Protoporphyrin => Heme. Protoporphyrin + Fe2+ <=> Heme + 2 H+ (R00310, EC 4.98.1.1). Catalysed by protoporphyrin/coproporphyrin ferrochelatase: AFK67_05395.

[Siroheme biosynthesis, glutamyl-tRNA => siroheme (module M00846, complete in this genome)]
1) L-Glutamyl-tRNA(Glu) => (S)-4-Amino-5-oxopentanoate. Reaction R04109 (hemA), as in step 2 of module M00121.
2) (S)-4-Amino-5-oxopentanoate => 5-Aminolevulinate. Reaction R02272 (AFK67_03935), as in step 3 of module M00121.
3) 5-Aminolevulinate => Porphobilinogen. Reaction R00036 (AFK67_04735), as in step 4 of module M00121.
4) Porphobilinogen => Hydroxymethylbilane. Reaction R00084 (hemC), as in step 5 of module M00121.
5) Hydroxymethylbilane => Uroporphyrinogen III. Reaction R03165 (hemD), as in step 6 of module M00121.
6) Uroporphyrinogen III => Precorrin 2. 2 S-Adenosyl-L-methionine + Uroporphyrinogen III <=> 2 S-Adenosyl-L-homocysteine + Precorrin 2 (R03194, EC 2.1.1.107). Catalysed by uroporphyrin-III C-methyltransferase / precorrin-2 dehydrogenase / sirohydrochlorin ferrochelatase: cysG (AFK67_19030), AFK67_16450; uroporphyrin-III C-methyltransferase: AFK67_01330.
7) Precorrin 2 => Sirohydrochlorin. Precorrin 2 + NAD+ <=> Sirohydrochlorin + NADH + H+ (R03947, EC 1.3.1.76). Catalysed by uroporphyrin-III C-methyltransferase / precorrin-2 dehydrogenase / sirohydrochlorin ferrochelatase: cysG, AFK67_16450.
8) Sirohydrochlorin => Siroheme. Siroheme + 2 H+ <=> Fe2+ + Sirohydrochlorin (R02864, EC 4.99.1.4). Catalysed by uroporphyrin-III C-methyltransferase / precorrin-2 dehydrogenase / sirohydrochlorin ferrochelatase: cysG, AFK67_16450.

[Further reactions]
  Cob(II)yrinate a,c diamide => Adenosyl cobyrinate a,c diamide. 2 ATP + 2 Cob(II)yrinate a,c diamide + [Reduced NADPH---hemoprotein reductase] <=> 2 Triphosphate + 2 Adenosyl cobyrinate a,c diamide + [Oxidized NADPH---hemoprotein reductase] (R12184, EC 2.5.1.17). Catalysed by cob(I)alamin adenosyltransferase: AFK67_10905.
  Coproporphyrin III => Fe-coproporphyrin III. Fe-coproporphyrin III + 2 H+ <=> Coproporphyrin III + Fe2+ (R11329, EC 4.99.1.9). Catalysed by protoporphyrin/coproporphyrin ferrochelatase: AFK67_05395.
  Cob(I)yrinate a,c diamide => Adenosyl cobyrinate a,c diamide. Cob(I)yrinate a,c diamide + ATP <=> Adenosyl cobyrinate a,c diamide + Triphosphate (R05220, EC 2.5.1.17). Catalysed by cob(I)alamin adenosyltransferase: AFK67_10905.
  Uroporphyrinogen I => Coproporphyrinogen I. Uroporphyrinogen I <=> Coproporphyrinogen I + 4 CO2 (R04972, EC 4.1.1.37). Catalysed by uroporphyrinogen decarboxylase: hemE.
  Fe2+ => Fe3+. Oxygen + 4 Fe2+ + 4 H+ <=> 4 Fe3+ + 2 H2O (R00078, EC 1.16.3.1). Catalysed by bacterioferritin: AFK67_18860.
  Heme => Heme O. Heme + H2O + trans,trans-Farnesyl diphosphate <=> Heme O + Diphosphate (R07411, EC 2.5.1.141). Catalysed by heme o synthase: AFK67_05025.
  Cob(I)alamin => Cobamide coenzyme. ATP + Cob(I)alamin <=> Triphosphate + Cobamide coenzyme (R01492, EC 2.5.1.17). Catalysed by cob(I)alamin adenosyltransferase: AFK67_10905.
  Cobinamide => Adenosyl cobinamide. ATP + Cobinamide <=> Triphosphate + Adenosyl cobinamide (R07268, EC 2.5.1.17). Catalysed by cob(I)alamin adenosyltransferase: AFK67_10905.

[Modules complete in this genome]
  Heme biosynthesis, plants and bacteria, glutamate => heme (M00121)
  Siroheme biosynthesis, glutamyl-tRNA => siroheme (M00846)
